A KEGG organism pathway
Organism: Borreliella burgdorferi ZS7 (Prokaryotes > Bacteria > Spirochaetota > Borreliella)
The steps and any description are KEGG's general ones. This genome's genes are matched to them by orthology.

[Interactions and regulation (reference wiring, genes placed by orthology)]
  luxS is linked to R-THMF (relation type not given).

[Genes]
  luxS (BbuZS7_0379): S-ribosylhomocysteinase LuxS [K07173; EC 4.4.1.21]
  BbuZS7_0137: long-chain-fatty-acid CoA ligase [K01897; EC 6.2.1.3]
  BbuZS7_0606: long-chain-fatty-acid CoA ligase [K01897; EC 6.2.1.3]
  BbuZS7_0332: bacterial extracellular solute-binding protein, family 5 [K15580]
  BbuZS7_0333: bacterial extracellular solute-binding protein, family 5 [K15580]
  BbuZS7_0334: bacterial extracellular solute-binding protein, family 5 [K15580]
  BbuZS7_A28: bacterial extracellular solute-binding protein, family 5 [K15580]
  oppAIV (BbuZS7_B15): oligopeptide ABC transporter OppAIV [K15580]
  BbuZS7_0336: ABC transporter, permease protein [K15581]
  BbuZS7_0337: oligopeptide transport system permease protein OppC [K15582]
  BbuZS7_0338: oligopeptide transport ATP-binding protein OppD [K15583]
  BbuZS7_0774: oligopeptide ABC transporter, permease protein [K02033]
  BbuZS7_0448: inner membrane protein OxaA [K03217]
  BbuZS7_0055: putative protein-export membrane protein SecG [K03075]
  BbuZS7_0509: preprotein translocase, SecY subunit [K03076]
  secA (BbuZS7_0152): preprotein translocase, SecA subunit [K03070; EC 7.4.2.8]
  ftsY (BbuZS7_0077): signal recognition particle-docking protein FtsY [K03110]
  ffh (BbuZS7_0715): signal recognition particle protein [K03106; EC 3.6.5.4]

This pathway is Quorum sensing - Borreliella burgdorferi ZS7.
KEGG pathway bbz02024
Class: Cellular Processes > Cellular community - prokaryotes
